# Vesicle trafficking > post-Golgi trafficking > target membrane fusion > membrane fusion complexes > R-type SNARE longin components > SEC22-group component

Organism: Gossypium hirsutum
Source: MapMan bin assignment (PLAZA 5.0)

Genes assigned to this bin (6):
- Gohir.D10G058400
- Gohir.D05G140800
- Gohir.A10G056500
- Gohir.A05G138600
- Gohir.A12G258100
- Gohir.D12G259400

Identifier: 22.3.5.1.5.3
Parent bin: Vesicle trafficking > post-Golgi trafficking > target membrane fusion > membrane fusion complexes > R-type SNARE longin components
